Target: Pcdha4
Organism: Mus musculus (translated from human by orthology)
Evidence: text mining, prediction, high-throughput screens or automatic expansion of pathway diagrams; not curated as such by hand
Identifier: O88689
Protein name: Protocadherin alpha-4

Text-mined or predicted regulation:
Transcription factors without a cited paper, each regulates transcription of Pcdha4: Ctcf, Foxa1 [PAZAR, DoRothEA confidence D]